Organism: Cellulosimicrobium funkei. Proteins placed by automatic annotation (unreviewed entries).

Sub-pathway: D-ribose 5-phosphate from beta-D-ribopyranose
Step 2 of 2: ribokinase (EC 2.7.1.15). Genes: rbsK (FB00_18450, A0A0H2KN43), rbsK (FB00_02135, A0A0H2L931), rbsK (E1O70_02070, A0A4Y8R5W6), rbsK (E1O70_03475, A0A4Y8R5Z2)
  D-ribose + ATP = D-ribose 5-phosphate + ADP + H(+) [RHEA:13697]

Pathway: D-ribose degradation (carbohydrate metabolism) in Cellulosimicrobium funkei.
